MapMan bin: RNA biosynthesis > transcriptional regulation > C2C2 transcription factor superfamily > transcription factor (BBX-CO)
Species: Solanum lycopersicum
Database: MapMan bin assignment (MapMan store resource 539)
Identifier: 15.5.1.2
Parent bin: RNA biosynthesis > transcriptional regulation > C2C2 transcription factor superfamily

Genes assigned to this bin (19):
- CO1 (CONSTANS 1)
- LOC101255001 (zinc finger protein CONSTANS-LIKE 12-like)
- LOC101254368 (zinc finger protein CONSTANS-LIKE 4)
- Solyc07g045180
- LOC101257930 (zinc finger protein CONSTANS-LIKE 9-like)
- LOC101253772 (putative zinc finger protein At1g68190)
- LOC101265452 (zinc finger protein CONSTANS-LIKE 4)
- Solyc08g006530
- LOC101254090 (zinc finger protein CONSTANS-LIKE 14-like)
- LOC101254370 (zinc finger protein CONSTANS-LIKE 16)
- LOC101255506 (protein CHLOROPLAST IMPORT APPARATUS 2)
- CO3 (CONSTANS 3)
- LOC101253781 (zinc finger protein CONSTANS-LIKE 16-like)
- LOC101256821 (zinc finger protein CONSTANS-LIKE 16)
- LOC101258781 (zinc finger protein CONSTANS-LIKE 13)
- LOC100191137 (CONSTANS-like protein)
- LOC101255581 (zinc finger protein CONSTANS-LIKE 16)
- Solyc05g020020
- Solyc02g089500
